1,4-dihydroxy-2-naphthoate biosynthesis in Jiangella aurantiaca

Class: Quinol/quinone metabolism. Proteins placed by automatic annotation (unreviewed entries).

Sub-pathway: 1,4-dihydroxy-2-naphthoate from chorismate
Step 2 of 7: 2-succinyl-5-enolpyruvyl-6-hydroxy-3-cyclohexene-1-carboxylic-acid synthase (EC 2.2.1.9). Genes: menD (E1262_12300, A0A4R5ADT2)
  isochorismate + 2-oxoglutarate + H(+) = 5-enolpyruvoyl-6-hydroxy-2-succinyl-cyclohex-3-ene-1-carboxylate + CO2 [RHEA:25593]
Step 4 of 7: o-succinylbenzoate synthase (EC 4.2.1.113). Genes: menC (E1262_09255, A0A4R5AGD3)
  (1R,6R)-6-hydroxy-2-succinyl-cyclohexa-2,4-diene-1-carboxylate = 2-succinylbenzoate + H2O [RHEA:10196]
Step 6 of 7: 1,4-dihydroxy-2-naphthoyl-CoA synthase (EC 4.1.3.36). Genes: menB (E1262_12325, A0A4R5AB96)
  2-succinylbenzoyl-CoA + H(+) = 1,4-dihydroxy-2-naphthoyl-CoA + H2O [RHEA:26562]

Not placed at a step:
Other members. Genes: menC (E1262_13150, A0A4R5AAK1), menC (E1262_07585, A0A4R5ALG7)
